IMP biosynthesis via salvage pathway in Quercus lobata

Class: Purine metabolism. Proteins placed by automatic annotation (unreviewed entries).

Sub-pathway: IMP from AMP
Step 1 of 1: AMP deaminase (EC 3.5.4.6). Genes: QL03p066318 (A0A7N2LBB3), LOC115951356 (A0A7N2M661)
  AMP + H2O + H(+) = IMP + NH4(+) [RHEA:14777]

Sub-pathway: IMP from hypoxanthine
Step 1 of 1: hypoxanthine phosphoribosyltransferase (EC 2.4.2.8). Genes: QL02p036540 (A0A7N2KVE0), LOC115975496 (A0A7N2KVP0)
  IMP + diphosphate = hypoxanthine + 5-phospho-alpha-D-ribose 1-diphosphate [RHEA:17973]

Not placed at a step:
Other members. Genes: QL03p066060 (A0A7N2LB25)
